# Terpenoid backbone biosynthesis - Mycobacterium tuberculosis H37Rv
KEGG pathway mtv00900
Organism: Mycobacterium tuberculosis H37Rv (Prokaryotes > Bacteria > Actinomycetota > Mycobacterium)
The steps and any description are KEGG's general ones. This genome's genes are matched to them by orthology.
Class: Metabolism > Metabolism of terpenoids and polyketides

Terpenoids, also known as isoprenoids, are a large class of natural products consisting of isoprene (C5) units. There are two biosynthetic pathways, the mevalonate pathway and the non-mevalonate pathway or the MEP/DOXP pathway, for the terpenoid building blocks: isopentenyl diphosphate (IPP) and dimethylallyl diphosphate (DMAPP). The action of prenyltransferases then generates higher-order building blocks: geranyl diphosphate (GPP), farsenyl diphosphate (FPP), and geranylgeranyl diphosphate (GGPP), which are the precursors of monoterpenoids (C10), sesquiterpenoids (C15), and diterpenoids (C20), respectively. Condensation of these building blocks gives rise to the precursors of sterols (C30) and carotenoids (C40). The MEP/DOXP pathway is absent in higher animals and fungi, but in green plants the MEP/DOXP and mevalonate pathways co-exist in separate cellular compartments. The MEP/DOXP pathway, operating in the plastids, is responsible for the formation of essential oil monoterpenes and linalyl acetate, some sesquiterpenes, diterpenes, and carotenoids and phytol. The mevalonate pathway, operating in the cytosol, gives rise to triterpenes, sterols, and most sesquiterpenes.

C5 isoprenoid biosynthesis, non-mevalonate pathway (module M00096, complete in this genome):
1. D-Glyceraldehyde 3-phosphate + Pyruvate <=> 1-Deoxy-D-xylulose 5-phosphate. Pyruvate + D-Glyceraldehyde 3-phosphate <=> 1-Deoxy-D-xylulose 5-phosphate + CO2 (R05636, EC 2.2.1.7). Catalysed by 1-deoxy-D-xylulose-5-phosphate synthase: RVBD_2682c, RVBD_3379c.
2. 1-Deoxy-D-xylulose 5-phosphate => 2-C-Methyl-D-erythritol 4-phosphate. 2-C-Methyl-D-erythritol 4-phosphate + NADP+ <=> 1-Deoxy-D-xylulose 5-phosphate + NADPH + H+ (R05688, EC 1.1.1.267). Catalysed by 1-deoxy-D-xylulose-5-phosphate reductoisomerase: RVBD_2870c.
3. 2-C-Methyl-D-erythritol 4-phosphate => 4-(Cytidine 5'-diphospho)-2-C-methyl-D-erythritol. 2-C-Methyl-D-erythritol 4-phosphate + CTP <=> 4-(Cytidine 5'-diphospho)-2-C-methyl-D-erythritol + Diphosphate (R05633, EC 2.7.7.60). Catalysed by 2-C-methyl-D-erythritol 4-phosphate cytidylyltransferase: RVBD_3582c.
4. 4-(Cytidine 5'-diphospho)-2-C-methyl-D-erythritol => 2-Phospho-4-(cytidine 5'-diphospho)-2-C-methyl-D-erythritol. 4-(Cytidine 5'-diphospho)-2-C-methyl-D-erythritol + ATP <=> 2-Phospho-4-(cytidine 5'-diphospho)-2-C-methyl-D-erythritol + ADP (R05634, EC 2.7.1.148). Catalysed by 4-diphosphocytidyl-2-C-methyl-D-erythritol kinase: RVBD_1011.
5. 2-Phospho-4-(cytidine 5'-diphospho)-2-C-methyl-D-erythritol => 2-C-Methyl-D-erythritol 2,4-cyclodiphosphate. 2-Phospho-4-(cytidine 5'-diphospho)-2-C-methyl-D-erythritol <=> 2-C-Methyl-D-erythritol 2,4-cyclodiphosphate + CMP (R05637, EC 4.6.1.12). Catalysed by 2-C-methyl-D-erythritol 2,4-cyclodiphosphate synthase: RVBD_3581c.
6. 2-C-Methyl-D-erythritol 2,4-cyclodiphosphate => 1-Hydroxy-2-methyl-2-butenyl 4-diphosphate. 2-C-Methyl-D-erythritol 2,4-cyclodiphosphate + 2 Reduced ferredoxin <=> 1-Hydroxy-2-methyl-2-butenyl 4-diphosphate + H2O + 2 Oxidized ferredoxin (R08689, EC 1.17.7.1). Catalysed by (E)-4-hydroxy-3-methylbut-2-enyl-diphosphate synthase: RVBD_2868c. Alternatively: 1-Hydroxy-2-methyl-2-butenyl 4-diphosphate + H2O + Oxidized flavodoxin <=> 2-C-Methyl-D-erythritol 2,4-cyclodiphosphate + Reduced flavodoxin (R10859, EC 1.17.7.3). Catalysed by (E)-4-hydroxy-3-methylbut-2-enyl-diphosphate synthase: RVBD_2868c.
7. 1-Hydroxy-2-methyl-2-butenyl 4-diphosphate => Isopentenyl diphosphate. 1-Hydroxy-2-methyl-2-butenyl 4-diphosphate + 2 Reduced ferredoxin + 2 H+ <=> Isopentenyl diphosphate + 2 Oxidized ferredoxin + H2O (R05884, EC 1.17.7.4). Catalysed by 4-hydroxy-3-methylbut-2-en-1-yl diphosphate reductase: RVBD_1110, RVBD_3382c.
8. Isopentenyl diphosphate <=> Dimethylallyl diphosphate (R01123, EC 5.3.3.2). Catalysed by isopentenyl-diphosphate Delta-isomerase: RVBD_1745c.

C10-C20 isoprenoid biosynthesis, bacteria (module M00364, complete in this genome):
1. Dimethylallyl diphosphate + Isopentenyl diphosphate => Geranyl diphosphate. Dimethylallyl diphosphate + Isopentenyl diphosphate <=> Diphosphate + Geranyl diphosphate (R01658, EC 2.5.1.1). Catalysed by geranylgeranyl diphosphate synthase, type I: RVBD_2173, RVBD_3383c, RVBD_3398c.
2. Geranyl diphosphate + Isopentenyl diphosphate => trans,trans-Farnesyl diphosphate. Geranyl diphosphate + Isopentenyl diphosphate <=> Diphosphate + trans,trans-Farnesyl diphosphate (R02003, EC 2.5.1.10). Catalysed by geranylgeranyl diphosphate synthase, type I: RVBD_2173, RVBD_3383c, RVBD_3398c.
3. trans,trans-Farnesyl diphosphate + Isopentenyl diphosphate => Geranylgeranyl diphosphate. trans,trans-Farnesyl diphosphate + Isopentenyl diphosphate <=> Diphosphate + Geranylgeranyl diphosphate (R02061, EC 2.5.1.29). Catalysed by geranylgeranyl diphosphate synthase, type I: RVBD_2173, RVBD_3383c, RVBD_3398c.

Further reactions:
Acetyl-CoA <=> Acetoacetyl-CoA. 2 Acetyl-CoA <=> CoA + Acetoacetyl-CoA (R00238, EC 2.3.1.9). Catalysed by acetyl-CoA C-acetyltransferase: RVBD_0243, RVBD_0859, RVBD_0914c, RVBD_1074c, RVBD_1323, RVBD_1867, RVBD_3523.
Geranyl diphosphate + Isopentenyl diphosphate => 2-cis,6-trans-Farnesyl diphosphate. Geranyl diphosphate + Isopentenyl diphosphate <=> 2-cis,6-trans-Farnesyl diphosphate + Diphosphate (R08528, EC 2.5.1.68). Catalysed by short-chain Z-isoprenyl diphosphate synthase: RVBD_1086.
2-cis,6-trans-Farnesyl diphosphate => trans,octacis-Decaprenyl diphosphate. 2-cis,6-trans-Farnesyl diphosphate + 7 Isopentenyl diphosphate <=> trans,octacis-Decaprenyl diphosphate + 7 Diphosphate (R09244, EC 2.5.1.86). Catalysed by trans,polycis-decaprenyl diphosphate synthase: RVBD_2361c.
1-Hydroxy-2-methyl-2-butenyl 4-diphosphate => Dimethylallyl diphosphate. Dimethylallyl diphosphate + 2 Oxidized ferredoxin + H2O <=> 1-Hydroxy-2-methyl-2-butenyl 4-diphosphate + 2 Reduced ferredoxin + 2 H+ (R08210, EC 1.17.7.4). Catalysed by 4-hydroxy-3-methylbut-2-en-1-yl diphosphate reductase: RVBD_1110, RVBD_3382c.

Compounds on the reference map, across all species:
Pyruvate; Acetyl-CoA; D-Glyceraldehyde 3-phosphate; Isopentenyl diphosphate; Dimethylallyl diphosphate; Acetoacetyl-CoA; Geranyl diphosphate; Geranylgeranyl diphosphate; (S)-3-Hydroxy-3-methylglutaryl-CoA; (R)-Mevalonate; trans,trans-Farnesyl diphosphate; (R)-5-Phosphomevalonate; (2E,6E)-Farnesol; (R)-5-Diphosphomevalonate; all-trans-Hexaprenyl diphosphate; cis-1,4-Polyisoprene; 2-trans,6-trans-Farnesal; all-trans-Nonaprenyl diphosphate; all-trans-Octaprenyl diphosphate; all-trans-Heptaprenyl diphosphate; Protein C-terminal S-farnesyl-L-cysteine; di-trans,poly-cis-Undecaprenyl diphosphate; Protein C-terminal S-farnesyl-L-cysteine methyl ester; Phytyl diphosphate; ditrans,polycis-Polyprenyl diphosphate; Polyprenol; 2-C-Methyl-D-erythritol 4-phosphate; 4-(Cytidine 5'-diphospho)-2-C-methyl-D-erythritol; 2-Phospho-4-(cytidine 5'-diphospho)-2-C-methyl-D-erythritol; 1-Deoxy-D-xylulose 5-phosphate; 2-C-Methyl-D-erythritol 2,4-cyclodiphosphate; 1-Hydroxy-2-methyl-2-butenyl 4-diphosphate; Isoprene; 2-cis,6-trans-Farnesyl diphosphate; all-trans-Decaprenyl diphosphate; trans,octacis-Decaprenyl diphosphate; Farnesylcysteine; 2-cis,6-cis-Farnesyl diphosphate; tritrans,heptacis-Undecaprenyl diphosphate; trans,polycis-Polyprenyl diphosphate; S-Farnesyl protein; trans,trans-Farnesyl phosphate; Isopentenyl phosphate; (R)-Mevalonate 3-phosphate; (R)-Mevalonate 3,5-bisphosphate; trans-Anhydromevalonate 5-phosphate

Modules complete in this genome:
C10-C20 isoprenoid biosynthesis, bacteria (M00364)
C10-C20 isoprenoid biosynthesis, archaea (M00365)
C5 isoprenoid biosynthesis, non-mevalonate pathway (M00096)

Related pathways:
Glycolysis / Gluconeogenesis; Steroid biosynthesis; Ubiquinone and other terpenoid-quinone biosynthesis; Cysteine and methionine metabolism; Carotenoid biosynthesis
